Ent-kaurene biosynthesis

Organism: Zoysia japonica
Source: Plant Reactome R-ZJA-1119348; GO: ent-kaurene biosynthetic process (GO:0033332)

Inferred computationally, by protein orthology, from the curated rice pathway; names of forms and residue numbers follow that pathway's proteins.

Part of: Secondary metabolism

Steps:

Reaction 1: ent-copalyl diphosphate synthase
Inputs: geranylgeranyl diphosphate
Outputs: ent-copalyl diphosphate
Takes place in: plastid stroma
Catalysed by: Homologues of ent-kaurene synthase A [chloroplast], ent-copalyl diphosphate synthase activity (EC 5.5.1.13)
Where:
  geranylgeranyl diphosphate = 2-trans,6-trans,10-trans-geranylgeranyl diphosphate
  ent-copalyl diphosphate = 5beta,9alpha,10alpha-labda-8(20),13-dien-15-yl diphosphate
  Homologues of ent-kaurene synthase A = any of Zjn_sc00100.1.g00910.1.am.mkhc, Zjn_sc00020.1.g00450.1.sm.mk

Members (2): Zjn_sc00020.1.g00450.1.sm.mk, Zjn_sc00100.1.g00910.1.am.mkhc